UDP-alpha-D-glucuronate biosynthesis in Nocardioides gansuensis

Class: Nucleotide-sugar biosynthesis. Proteins placed by automatic annotation (unreviewed entries).

Sub-pathway: UDP-alpha-D-glucuronate from UDP-alpha-D-glucose
Step 1 of 1: UDP-glucose 6-dehydrogenase (EC 1.1.1.22). Genes: DDE18_00920 (A0A2T8FET2)
  UDP-alpha-D-glucose + 2 NAD(+) + H2O = UDP-alpha-D-glucuronate + 2 NADH + 3 H(+) [RHEA:23596]
